Tetrahydrofolate biosynthesis in Legionella parisiensis

Class: Cofactor biosynthesis. Proteins placed by automatic annotation (unreviewed entries).

Sub-pathway: 2-amino-4-hydroxy-6-hydroxymethyl-7,8-dihydropteridine diphosphate from 7,8-dihydroneopterin triphosphate
Step 3 of 4: dihydroneopterin aldolase (EC 4.1.2.25). Genes: folB (lpari_01184, A0A1E5JTF4)
  7,8-dihydroneopterin = 6-hydroxymethyl-7,8-dihydropterin + glycolaldehyde [RHEA:10540]

Sub-pathway: 7,8-dihydrofolate from 2-amino-4-hydroxy-6-hydroxymethyl-7,8-dihydropteridine diphosphate and 4-aminobenzoate
Step 1 of 2: dihydropteroate synthase (EC 2.5.1.15). Genes: folP (lpari_03412, A0A1E5JMF3)
  (7,8-dihydropterin-6-yl)methyl diphosphate + 4-aminobenzoate = 7,8-dihydropteroate + diphosphate [RHEA:19949]
Step 2 of 2: tetrahydrofolate synthase (EC 6.3.2.17); dihydrofolate synthase (EC 6.3.2.12). Genes: folC (lpari_02075, A0A1E5JR45)
  (6S)-5,6,7,8-tetrahydrofolyl-(gamma-L-Glu)(n) + L-glutamate + ATP = (6S)-5,6,7,8-tetrahydrofolyl-(gamma-L-Glu)(n+1) + ADP + phosphate + H(+) [RHEA:10580]
  7,8-dihydropteroate + L-glutamate + ATP = 7,8-dihydrofolate + ADP + phosphate + H(+) [RHEA:23584]
  (6R)-5,10-methylenetetrahydrofolyl-(gamma-L-Glu)(n) + L-glutamate + ATP = (6R)-5,10-methylenetetrahydrofolyl-(gamma-L-Glu)(n+1) + ADP + phosphate + H(+) [RHEA:51912]
  10-formyltetrahydrofolyl-(gamma-L-Glu)(n) + L-glutamate + ATP = 10-formyltetrahydrofolyl-(gamma-L-Glu)(n+1) + ADP + phosphate + H(+) [RHEA:51904]

Sub-pathway: 5,6,7,8-tetrahydrofolate from 7,8-dihydrofolate
Step 1 of 1: dihydrofolate reductase (EC 1.5.1.3). Genes: dhfrIII (lpari_02173, A0A1E5JQB8)
  (6S)-5,6,7,8-tetrahydrofolate + NADP(+) = 7,8-dihydrofolate + NADPH + H(+) [RHEA:15009]

Not placed at a step:
Other members. Genes: folK (lpari_02849, A0A1E5JNJ6)
